Fatty acid activation in Brachybacterium squillarum M 6 3
Subsystem of EMBL GEMs Brachybacterium squillarum M 6 3, a genome-scale metabolic model of Brachybacterium squillarum M 6 3. It holds 3 reactions and 2 genes.
The model file names no subsystems; reactions are grouped by the subsystem or pathway that their identifiers have in BiGG, VMH, KEGG or MetaCyc, so a group may be only a fragment of its pathway.

- ATP + CoA + Hexadecanoate (n-C16:0) -> AMP + Palmitoyl-CoA (n-C16:0CoA) + Diphosphate in the cytosol. Fatty acid  CoA ligase  hexadecanoate (EC 6.2.1.3), encoded by WP_010533774.1 or WP_010534389.1.
- ATP + CoA + Hexadecenoate (n-C16:1) -> AMP + Hexadecenoyl-CoA (n-C16:1CoA) + Diphosphate in the cytosol. Fatty acid  CoA ligase  hexadecenoate, encoded by WP_010533774.1.
- ATP + CoA + Octadecenoate (n-C18:1) -> AMP + Octadecenoyl-CoA (n-C18:1CoA) + Diphosphate in the cytosol. Fatty acid  CoA ligase  octadecenoate, encoded by WP_010533774.1.

Genes: WP_010533774.1, WP_010534389.1